Organism: Prescottella equi DSSKP-R-001, genome GCF_003013675.1 (Actinomycetota); 14 of 15 orthologous groups of one pathway present.

- NuoB, NADH:ubiquinone oxidoreductase 20 kD subunit (chain B) or related Fe-S oxidoreductase (COG0377; EC 7.1.1.2): C7H75_RS10465 (WP_005513818.1, 190 aa)
- NuoD, NADH:ubiquinone oxidoreductase 49 kD subunit (chain D) (COG0649; EC 7.1.1.2): C7H75_RS10475 (WP_013415736.1, 444 aa)
- NuoK, NADH:ubiquinone oxidoreductase subunit 11 or 4L (chain K) (COG0713; EC 7.1.1.2): C7H75_RS10505 (WP_005513807.1, 99 aa)
- NuoA, NADH:ubiquinone oxidoreductase subunit 3 (chain A) (COG0838; EC 7.1.1.2): C7H75_RS10460 (WP_005513819.1, 122 aa)
- NuoJ, NADH:ubiquinone oxidoreductase subunit 6 (chain J) (COG0839; EC 7.1.1.2): C7H75_RS10500 (WP_022595382.1, 276 aa)
- NuoC, NADH:ubiquinone oxidoreductase 27 kD subunit (chain C) (COG0852; EC 7.1.1.2): C7H75_RS10470 (WP_044990875.1, 217 aa)
- NuoH, NADH:ubiquinone oxidoreductase subunit 1 (chain H) (COG1005; EC 7.1.1.2): C7H75_RS10490 (WP_060934572.1, 434 aa)
- NuoN, NADH:ubiquinone oxidoreductase subunit 2 (chain N) (COG1007; EC 7.1.1.2): C7H75_RS10520 (WP_106851323.1, 528 aa)
- NuoM, NADH:ubiquinone oxidoreductase subunit 4 (chain M) (COG1008; EC 7.1.1.2): C7H75_RS10515 (WP_022595386.1, 526 aa)
- NuoL, Membrane H+-translocase/NADH:ubiquinone oxidoreductase subunit 5 (chain L)/Multisubunit Na+/H+ antiporter, MnhA subunit (COG1009; EC 7.1.1.2): C7H75_RS10510 (WP_022595384.1, 643 aa), C7H75_RS20110 (WP_106851734.1, 944 aa)
- NuoG, NADH dehydrogenase/NADH:ubiquinone oxidoreductase 75 kD subunit (chain G) (COG1034; EC 7.1.1.2): C7H75_RS10485 (WP_064066924.1, 813 aa)
- NuoI, Formate hydrogenlyase subunit 6/NADH:ubiquinone oxidoreductase 23 kD subunit (chain I) (COG1143; EC 7.1.1.2): C7H75_RS10495 (WP_044990881.1, 181 aa)
- NuoF, NADH:ubiquinone oxidoreductase, NADH-binding 51 kD subunit (chain F) (COG1894; EC 7.1.1.2): C7H75_RS10480 (WP_022595368.1, 688 aa)
- NuoE, NADH:ubiquinone oxidoreductase 24 kD subunit (chain E) (COG1905; EC 7.1.1.2): C7H75_RS10480 (WP_022595368.1, 688 aa)
Not found in this genome: NDUFA12 (COG3761)

Pathway or system: NADH dehydrogenase.
